Organism: Olea europaea
Source: MapMan bin assignment (PLAZA 5.0)

Proteome (119):
Oeu000864.1, Oeu001771.1, Oeu001801.1, Oeu002165.1, Oeu002440.1, Oeu002579.1, Oeu003729.1, Oeu005500.1, Oeu005664.1, Oeu005790.1, Oeu005976.1, Oeu006537.1, Oeu007058.1, Oeu007298.1, Oeu008430.1, Oeu008790.1, Oeu008869.1, Oeu010191.1, Oeu010245.1, Oeu010382.1, Oeu010761.1, Oeu010894.1, Oeu010915.1, Oeu011377.2, Oeu012409.1,
Oeu012568.1, Oeu013624.1, Oeu013725.1, Oeu013904.1, Oeu014436.1, Oeu015417.1, Oeu015565.1, Oeu017404.1, Oeu017508.1, Oeu017688.1, Oeu017705.2, Oeu019620.1, Oeu020263.1, Oeu020744.1, Oeu021368.1, Oeu021467.1, Oeu021718.1, Oeu023227.1, Oeu023228.1, Oeu023712.1, Oeu025667.1, Oeu025734.3, Oeu025736.1, Oeu026775.1, Oeu026845.1,
Oeu027337.1, Oeu027830.1, Oeu027831.1, Oeu027871.1, Oeu028074.1, Oeu028075.1, Oeu028103.1, Oeu028177.1, Oeu028178.2, Oeu028301.2, Oeu029542.1, Oeu030788.1, Oeu031797.1, Oeu031815.1, Oeu032743.1, Oeu033352.3, Oeu033984.1, Oeu034549.1, Oeu034902.1, Oeu035140.1, Oeu035279.1, Oeu035349.1, Oeu037920.1, Oeu038783.2, Oeu038947.1,
Oeu039208.2, Oeu041676.1, Oeu041718.1, Oeu041719.1, Oeu041990.1, Oeu041993.1, Oeu042814.1, Oeu043360.1, Oeu043479.1, Oeu044215.1, Oeu044303.1, Oeu044408.1, Oeu044748.1, Oeu045664.1, Oeu045826.1, Oeu046991.1, Oeu048426.1, Oeu048683.1, Oeu049285.1, Oeu049525.1, Oeu050709.1, Oeu051050.1, Oeu051771.1, Oeu052121.2, Oeu052810.1,
Oeu054319.1, Oeu055601.1, Oeu056451.1, Oeu056582.1, Oeu057078.1, Oeu057080.2, Oeu057340.1, Oeu058242.1, Oeu058558.1, Oeu058723.1, Oeu058963.1, Oeu060127.1, Oeu060729.1, Oeu061218.1, Oeu061664.1, Oeu062244.1, Oeu062267.1, Oeu062520.1, Oeu064399.1

Processome (43):
Oeu047906.1, Oeu044449.2, Oeu056529.1, Oeu038086.1, Oeu036929.3, Oeu027297.1, Oeu033412.2, Oeu014279.1, Oeu017108.1, Oeu005909.2, Oeu003765.1, Oeu037461.1, Oeu062202.1, Oeu063767.1, Oeu030450.1, Oeu062205.1, Oeu048129.1, Oeu059364.1, Oeu016404.1, Oeu027399.3, Oeu037462.1, Oeu020249.1, Oeu061379.1, Oeu019179.1, Oeu030391.1,
Oeu037230.1, Oeu058434.1, Oeu000551.1, Oeu059357.1, Oeu052287.2, Oeu017201.1, Oeu036976.1, Oeu019000.3, Oeu033365.1, Oeu059360.1, Oeu000538.1, Oeu046733.1, Oeu020911.1, Oeu060859.1, Oeu040335.1, Oeu018172.1, Oeu053086.3, Oeu028138.2

MapMan bin: Protein biosynthesis > ribosome biogenesis > small ribosomal subunit (SSU)
Identifier: 17.1.3
Parent bin: Protein biosynthesis > ribosome biogenesis
Child terms with annotated genes: Protein biosynthesis > ribosome biogenesis > small ribosomal subunit (SSU) > SSU proteome (119); Protein biosynthesis > ribosome biogenesis > small ribosomal subunit (SSU) > SSU processome (43)
